NAD de novo biosynthesis I (from aspartate)

Organism: Hordeum vulgare subsp. vulgare
Source: BarleyCyc enzyme list, placed on PMN pathways by enzyme name (computationally predicted pathway/genome database)

Reactions in order:
1. L-aspartate + dioxygen => H+ + 2-iminosuccinate + hydrogen peroxide (EC 1.4.3.16; L-ASPARTATE-OXID-RXN)
   enzyme: L-aspartate oxidase, encoded by HORVU.MOREX.r3.6HG0555040
2. 2-iminosuccinate + glycerone phosphate => quinolinate + 2 H2O + phosphate (EC 2.5.1.72; QUINOLINATE-SYNTHA-RXN)
   enzyme: quinolinate synthase, encoded by HORVU.MOREX.r3.5HG0450100
3. 5-phospho-α-D-ribose 1-diphosphate + quinolinate + 2 H+ => β-nicotinate D-ribonucleotide + diphosphate + CO2 (EC 2.4.2.19; QUINOPRIBOTRANS-RXN)
   enzyme: quinolinate phosphoribosyltransferase (decarboxylating), encoded by HORVU.MOREX.r3.5HG0504380, HORVU.MOREX.r3.6HG0569410, HORVU.MOREX.r3.4HG0344680, HORVU.MOREX.r3.2HG0210030
4. β-nicotinate D-ribonucleotide + ATP + H+ => nicotinate adenine dinucleotide + diphosphate (EC 2.7.7.18; NICONUCADENYLYLTRAN-RXN)
   enzyme: nicotinate-mononucleotide adenylyltransferase, encoded by HORVU.MOREX.r3.6HG0628830
5. ammonium + ATP + nicotinate adenine dinucleotide => H+ + AMP + diphosphate + NAD+ (EC 6.3.1.5; NAD-SYNTH-NH3-RXN)
   no enzyme is linked to this step in the database
6. ATP + nicotinate adenine dinucleotide + L-glutamine + H2O => H+ + L-glutamate + AMP + diphosphate + NAD+ (EC 6.3.5.1; NAD-SYNTH-GLN-RXN)
   enzyme: NAD+ synthetase, glutamine dependent, encoded by HORVU.MOREX.r3.3HG0231010
   follows step 4

Genes (8): HORVU.MOREX.r3.6HG0555040, HORVU.MOREX.r3.5HG0450100, HORVU.MOREX.r3.5HG0504380, HORVU.MOREX.r3.6HG0569410, HORVU.MOREX.r3.4HG0344680, HORVU.MOREX.r3.2HG0210030, HORVU.MOREX.r3.6HG0628830, HORVU.MOREX.r3.3HG0231010

Identifier: PYRIDNUCSYN-PWY
Synonyms: nicotinamide adenine dinucleotide biosynthesis
Pathway class: NAD Biosynthesis
Evidence in the reference record: experimental

Summary (from the reference record of this pathway):
General background Nicotinamide adenine dinucleotide (NAD) and its phosphorylated derivative, nicotinamide adenine dinucleotide phosphate (NADP) are two of the most important coenzymes in redox reactions in the cell. Generally, NAD is involved in catabolic reactions, while NADP is involved in anabolic reactions. Because of the positive charge on the nitrogen atom in the nicotinamide ring, the oxidized forms of these compounds are often depicted as NAD+ and NADP+, respectively. Most oxidation reactions in cells are accomplished by the removal of hydrogen atoms. In reactions where NAD or NADP participate, two hydrogen atoms are typically removed from the substrate. During the reduction of NAD+ (or NADP+) the molecule acquires two electrons and one proton, while the second proton is released into the medium. Thus a typical reaction involving NAD is in the form: NAD+ + 2H -> NADH + H+ Additional roles for NAD in the cell have been suggested, including involvement in transcriptional regulation, longevity, and age-associated diseases. In yeast, it has been shown that NAD affects longevity and transcriptional silencing through the regulation of the Sir2p family of NAD-dependent deacetylases [PMID 12648681, 14724176]. NAD is synthesized via two major pathway families in both prokaryotic and eukaryotic systems; the de novo pathway, and the salvage pathway. About this pathway As a general rule, most prokaryotes utilize the aspartate de novo pathway, in which the nicotinate moiety of NAD is synthesized from aspartate [PMID 11153263], while in eukaryotes, the de novo pathway starts with tryptophan [PMID 12062417] (NAD de novo biosynthesis II (from tryptophan)). The first attempt to elucidate a procaryotic pathway to NAD was reported by Ortega and Brown in 1960 [PMID 13731310]. They implicated (incorrectly) glycerol and a dicarboxylic acid as precursors in the synthesis of the pyridine ring of NAD in E. coli. Subsequent work by Chandler et al. [PMID 4321550] established that L-aspartate is the dicarboxylic acid precursor. Suzuki et al., in 1973, established that the three carbon precursor is dihydroxyacetone phosphate (DHAP) and not glycerol [PMID 4351074]. In addition, Andreoli et al demonstrated that quinolinate was a key intermediate in this pathway [PMID 14013029]. Eventually it became clear that quinolinate is indeed a precursor, not only in this pathway, but in all known NAD biosynthetic pathways. In plants: In plants current evidence strongly supports the NAD biosynthetic route from L-aspartate. However, the finding of gene homologs encoding enzymes of the early steps in the kynurenine pathway (NAD de novo biosynthesis II (from tryptophan) in the genome sequence of rice (Oryza sativa) does not rule out this pathway in monocotyledones and remains to be further investigated [PMID 16698895] [PMID 14977569]. The genome of the dicotyledonous plant Arabidopsis thaliana contains homologs to all genes that encode enzymatic steps in the corresponding bacterial pathway (this pathway). Many of those homologous sequences are found in cDNA databases [PMID 14593172] which indicates their transcription and functional role as protein encoding genes. The first reaction is the conversion of L-aspartate to iminoaspartate catalyzed by the L-aspartate oxidase (AO). This enzyme has been partially purified from cotton [PMID 6338879]. The cDNA has also been isolated from Arabidopsis thaliana and its molecular function confirmed through functional complementation of L-aspartate oxidase deficient E. coli mutants (nadB-) [PMID 16698895]. It should be pointed out that the catalyzed reaction differs from the enzyme of the same name, assigned to EC 1.4.3.16, which deaminates L-aspartate forming oxaloacetate and NH3. Comparable to the L-aspartate oxidase of Arabidopsis thaliana the quinolinate synthase (QS) of this plant has been identified using a genomic approach. It could be demonstrated that the recombinant protein complemented quinolinate synthase deficient E. coli mutants (nadA-) as well as the embryo-lethal phenotype of the homozygous allele in Arabidopsis [PMID 16698895]. The third reaction in the early steps of NAD biosynthesis from L-aspartate is catalyzed by quinolinate phosphoribosyltransferase (QPRtase) which has been isolated and characterized from different plants [PMID 4422841] [PMID 11198422] [PMID 16698895]. The enzyme catalyzes the formation of nicotinate mononucleotide (NaMN) the first intermediate that is also a component of the NAD recycling cycle [PMID 16714307]. The activity of the last two enzymes of the pathway, nicotinic-acid mononucleotide adenylyltransferase (NaMN-AT) and NAD synthase (NAD-S) has been determined in tobacco. For Arabidopsis thaliana those enzymes have been shown to exist as homologs in the genome, each of them encoded by a single gene [PMID 16698895] [PMID 14977569] but their biochemical function remains to be confirmed.
